MapMan bin: DNA damage response > DNA damage sensing and signalling
Species: Pisum sativum
Database: MapMan bin assignment (PLAZA 5.0)
Identifier: 14.1
Parent bin: DNA damage response
Child terms with annotated genes: DNA damage response > DNA damage sensing and signalling > DNA double-strand break response kinase (ATM) (1); DNA damage response > DNA damage sensing and signalling > DNA damage response regulator (SOG1) (1); DNA damage response > DNA damage sensing and signalling > DNA damage checkpoint activation (8)

DNA damage response > DNA damage sensing and signalling > DNA double-strand break response kinase (ATM) (1):
Psat5g114800

DNA damage response > DNA damage sensing and signalling > DNA damage response regulator (SOG1) (1):
Psat0s2763g0040

DNA damage response > DNA damage sensing and signalling > DNA damage checkpoint activation (8):
Psat0s4314g0040, Psat1g070040, Psat2g140200, Psat4g101960, Psat4g131760, Psat6g040520, Psat6g098120, Psat6g232760
